# Sulfur metabolism - Streptomyces malaysiensis HNM0141
KEGG pathway ssoi00920
Organism: Streptomyces malaysiensis HNM0141 (Prokaryotes > Bacteria > Actinomycetota > Streptomyces)
Derived from the reference map by orthology, which does not show that the pathway is active here.
Class: Metabolism > Energy metabolism

Sulfur is an essential element for life and the metabolism of organic sulfur compounds plays an important role in the global sulfur cycle. Sulfur occurs in various oxidation states ranging from +6 in sulfate to -2 in sulfide (H2S). Sulfate reduction can occur in both an energy consuming assimilatory pathway and an energy producing dissimilatory pathway. The assimilatory pathway, which is found in a wide range of organisms, produces reduced sulfur compounds for the biosynthesis of S-containing amino acids and does not lead to direct excretion of sulfide. In the dissimilatory pathway, which is restricted to obligatory anaerobic bacterial and archaeal lineages, sulfate (or sulfur) is the terminal electron acceptor of the respiratory chain producing large quantities of inorganic sulfide. Both pathways start from the activation of sulfate by reaction with ATP to form adenylyl sulfate (APS). In the assimilatory pathway APS is converted to 3'-phosphoadenylyl sulfate (PAPS) and then reduced to sulfite, and sulfite is further reduced to sulfide by the assimilatory sulfite reductase. In the dissimilatory pathway APS is directly reduced to sulfite, and sulfite is further reduced to sulfide by the dissimilatory sulfite reductase. The capacity for oxidation of sulfur is quite widespread among bacteria and archaea, comprising phototrophs and chemolithoautotrophs. The SOX (sulfur-oxidation) system is a well-known sulfur oxidation pathway and is found in both photosynthetic and non-photosynthetic sulfur-oxidizing bacteria. Green sulfur bacteria and purple sulfur bacteria carry out anoxygenic photosynthesis with reduced sulfur compounds such as sulfide and elemental sulfur, as well as thiosulfate (in some species with the SOX system), as the electron donor for photoautotrophic growth. In some chemolithoautotrophic sulfur oxidizers (such as Thiobacillus denitrificans), it has been suggested that dissimilatory sulfur reduction enzymes operate in the reverse direction, forming a sulfur oxidation pathway from sulfite to APS and then to sulfate.

## Assimilatory sulfate reduction, sulfate => H2S (module M00176, complete in this genome)
1. Sulfate <=> Adenylyl sulfate. ATP + Sulfate <=> Diphosphate + Adenylyl sulfate (R00529, EC 2.7.7.4). Catalysed by sulfate adenylyltransferase subunit 1: I1A49_33705; sulfate adenylyltransferase subunit 2: cysD (I1A49_33710).
2. Adenylyl sulfate => 3'-Phosphoadenylyl sulfate. ATP + Adenylyl sulfate <=> ADP + 3'-Phosphoadenylyl sulfate (R00509, EC 2.7.1.25). Catalysed by adenylylsulfate kinase: cysC (I1A49_33715).
3. 3'-Phosphoadenylyl sulfate => Sulfite. Thioredoxin + 3'-Phosphoadenylyl sulfate <=> Thioredoxin disulfide + Sulfite + Adenosine 3',5'-bisphosphate (R02021, EC 1.8.4.8). Catalysed by phosphoadenosine phosphosulfate reductase: I1A49_33720.
4. Sulfite <=> Hydrogen sulfide. Hydrogen sulfide + 3 NADP+ + 3 H2O <=> Sulfite + 3 NADPH + 3 H+ (R00858, EC 1.8.1.2). Catalysed by sulfite reductase (NADPH) flavoprotein alpha-component: I1A49_08360. Alternatively: Hydrogen sulfide + 6 Oxidized ferredoxin + 3 H2O <=> Sulfite + 6 Reduced ferredoxin + 6 H+ (R00859, EC 1.8.7.1). Catalysed by sulfite reductase (ferredoxin): I1A49_33730.

## Further reactions
* O-Acetyl-L-serine + Hydrogen sulfide => L-Cysteine. O-Acetyl-L-serine + Hydrogen sulfide <=> L-Cysteine + Acetate (R00897, EC 2.5.1.47). Catalysed by cysteine synthase: I1A49_41585, I1A49_07425.
* Thiosulfate => Tetrathionate. 2 Thiosulfate + Decylubiquinone <=> Tetrathionate + Decylubiquinol (R07177, EC 1.8.5.2). Catalysed by thiosulfate dehydrogenase (quinone) large subunit: I1A49_26840, I1A49_43210, I1A49_20620.
* Sulfite => Sulfate. Sulfite + Oxygen + H2O <=> Sulfate + Hydrogen peroxide (R00533, EC 1.8.3.1). Catalysed by sulfite oxidase: I1A49_30100.
* O-Succinyl-L-homoserine + Hydrogen sulfide => Succinate + L-Homocysteine. O-Succinyl-L-homoserine + Hydrogen sulfide <=> L-Homocysteine + Succinate (R01288, EC 2.5.1.48). Catalysed by cystathionine gamma-synthase: I1A49_28160.
* Thiosulfate => Sulfite. Thiosulfate + Cyanide ion <=> Sulfite + Thiocyanate (R01931, EC 2.8.1.1). Catalysed by thiosulfate/3-mercaptopyruvate sulfurtransferase: I1A49_25270, I1A49_32500, I1A49_44080.
* Taurine => Sulfite. Taurine + 2-Oxoglutarate + Oxygen <=> Sulfite + Aminoacetaldehyde + Succinate + CO2 (R05320, EC 1.14.11.17). Catalysed by taurine dioxygenase: I1A49_04140.
* Alkanesulfonate => Sulfite. Alkanesulfonate + Reduced FMN + Oxygen <=> Aldehyde + FMN + Sulfite + H2O (R07210, EC 1.14.14.5). Catalysed by FMN reductase: ssuE (I1A49_35285), I1A49_47010, I1A49_06300; alkanesulfonate monooxygenase: I1A49_35275, I1A49_45845, I1A49_04335, I1A49_08445, I1A49_08450.
* Methanesulfonic acid => Sulfite. Methanesulfonic acid + Reduced FMN + Oxygen <=> FMN + Sulfite + H2O + Formaldehyde (R10206, EC 1.14.14.34, 1.14.14.5). Catalysed by FMN reductase: ssuE, I1A49_47010, I1A49_06300; alkanesulfonate monooxygenase: I1A49_35275, I1A49_45845, I1A49_04335, I1A49_08445, I1A49_08450.

## Other genes on the map
* I1A49_33695: aliphatic sulfonate ABC transporter substrate-binding protein [K15553]
* I1A49_43455: NrtA/SsuA/CpmA family ABC transporter substrate-binding protein [K15553]
* I1A49_44070: ABC transporter substrate-binding protein [K15553]
* I1A49_04195: ABC transporter substrate-binding protein [K15553]
* I1A49_05445: aliphatic sulfonate ABC transporter substrate-binding protein [K15553]
* I1A49_08470: ABC transporter substrate-binding protein [K15553]
* I1A49_33685: ABC transporter permease [K15554]
* I1A49_43445: ABC transporter permease subunit [K15554]
* I1A49_44075: ABC transporter permease [K15554]
* I1A49_04200: ABC transporter permease [K15554]
* I1A49_05435: ABC transporter permease [K15554]
* I1A49_07955: ABC transporter permease [K15554]
* I1A49_08465: ABC transporter permease [K15554]
* I1A49_33690: ABC transporter ATP-binding protein [K15555; EC 7.6.2.14]
* I1A49_43450: ABC transporter ATP-binding protein [K15555; EC 7.6.2.14]
* I1A49_44065: ABC transporter ATP-binding protein [K15555; EC 7.6.2.14]
* I1A49_04205: ABC transporter ATP-binding protein [K15555; EC 7.6.2.14]
* I1A49_05440: ABC transporter ATP-binding protein [K15555; EC 7.6.2.14]
* I1A49_08460: ABC transporter ATP-binding protein [K15555; EC 7.6.2.14]

## Compounds on the reference map, across all species
Acetate; Succinate; 3'-Phosphoadenylyl sulfate; Adenosine 3',5'-bisphosphate; Sulfate; L-Serine; Acetaldehyde; Sulfur; Sulfite; L-Cysteine; L-Homocysteine; Adenylyl sulfate; Taurine; L-Homoserine; Hydrogen sulfide; Thiosulfate; Methanethiol; Dimethyl sulfide; O-Acetyl-L-serine; O-Succinyl-L-homoserine; Trithionate; Tetrathionate; 2-(Methylthio)ethanesulfonate; S,S-Dimethyl-beta-propiothetin; 3-(Methylthio)propanoate; Dimethyl sulfone; Dimethyl sulfoxide; Methanesulfonic acid; Alkanesulfonate; S-Sulfanylglutathione; Polysulfide; 3-(Methylthio)propanoyl-CoA; 3-(Methylthio)acryloyl-CoA; Protein-trisulfide

## Modules complete in this genome
* Assimilatory sulfate reduction, sulfate => H2S (M00176)

## Related pathways
* Glycine, serine and threonine metabolism; Cysteine and methionine metabolism; Methane metabolism; Other carbon fixation pathways
